Organism: Bos taurus

Ligands in cell-cell communication lists:
- MMRN2: listed by ConnectomeDB2025; inferred from the human pair; PMID 28671670

Receptor: CLEC14A